A KEGG organism pathway
Organism: Leucobacter tenebrionis (Prokaryotes > Bacteria > Actinomycetota > Leucobacter)
The steps and any description are KEGG's general ones. This genome's genes are matched to them by orthology.

## Reactions
D-Arginine => D-Ornithine. D-Arginine + H2O <=> D-Ornithine + Urea (R02458, EC 3.5.3.10). Catalysed by guanidinobutyrase / D-arginase: speB (KVY00_11545).
L-Alanine <=> D-Alanine (R00401, EC 5.1.1.1). Catalysed by alanine racemase: alr (KVY00_04760).
D-Alanine => D-Alanyl-D-alanine. ATP + 2 D-Alanine <=> ADP + Orthophosphate + D-Alanyl-D-alanine (R01150, EC 6.3.2.4). Catalysed by D-alanine-D-alanine ligase: KVY00_02320.
D-Glutamine => D-Glutamate. D-Glutamine + H2O <=> D-Glutamate + Ammonia (R01579, EC 3.5.1.2). Catalysed by glutaminase: glsA (KVY00_12970); phosphoribosylformylglycinamidine synthase subunit PurQ / glutaminase: purQ (KVY00_06200).
D-Glutamate => UDP-N-acetylmuramoyl-L-alanyl-D-glutamate. ATP + UDP-N-acetylmuramoyl-L-alanine + D-Glutamate <=> ADP + Orthophosphate + UDP-N-acetylmuramoyl-L-alanyl-D-glutamate (R02783, EC 6.3.2.9). Catalysed by UDP-N-acetylmuramoylalanine--D-glutamate ligase: murD (KVY00_15255).
L-Glutamate <=> D-Glutamate (R00260, EC 5.1.1.3). Catalysed by glutamate racemase: murI (KVY00_02450).
D-Phenylalanine => Phenylpyruvate. D-Phenylalanine + H2O + Quinone <=> Phenylpyruvate + Ammonia + Hydroquinone (R01374, EC 1.4.5.1). Catalysed by D-amino-acid dehydrogenase: KVY00_13780.
LL-2,6-Diaminoheptanedioate <=> meso-2,6-Diaminoheptanedioate (R02735, EC 5.1.1.7). Catalysed by diaminopimelate epimerase: dapF (KVY00_03780).
meso-2,6-Diaminoheptanedioate => L-Lysine. meso-2,6-Diaminoheptanedioate <=> L-Lysine + CO2 (R00451, EC 4.1.1.20). Catalysed by diaminopimelate decarboxylase: lysA (KVY00_07315), lysA (KVY00_13595).

The pathway described above: D-Amino acid metabolism - Leucobacter tenebrionis
KEGG pathway ltn00470
Class: Metabolism > Metabolism of other amino acids
